One subsystem of AGORA2 Micrococcus luteus trpE16, a genome-scale metabolic model of Micrococcus luteus trpE16, version 2.01: 16 reactions and 12 genes.
Reactions are grouped by the subsystem they have in other AGORA2 strains.

1. aconitase (half-reaction A, Citrate hydro-lyase), EC 4.2.1.3
   Citrate ⇌ cis-Aconitate + Water  (cytoplasm)
   Genes: Micrococcus_luteus_trpE16__.RAST.CDS.1287 and Micrococcus_luteus_trpE16__.RAST.CDS.1287

2. aconitase (half-reaction B, Isocitrate hydro-lyase), EC 4.2.1.3
   cis-Aconitate + Water ⇌ Isocitrate  (cytoplasm)
   Genes: Micrococcus_luteus_trpE16__.RAST.CDS.1287 and Micrococcus_luteus_trpE16__.RAST.CDS.1287

3. Isocitrate lyase, EC 4.1.3.1
   Isocitrate → glyoxylate + Succinate  (cytoplasm)
   Genes: Micrococcus_luteus_trpE16__.RAST.CDS.205

4. succinate dehydrogenase, EC 1.3.5.2
   Flavin adenine dinucleotide oxidized + Succinate ⇌ Flavin adenine dinucleotide reduced + Fumarate  (cytoplasm)
   Genes: Micrococcus_luteus_trpE16__.RAST.CDS.478 or Micrococcus_luteus_trpE16__.RAST.CDS.477 or (Micrococcus_luteus_trpE16__.RAST.CDS.476 and Micrococcus_luteus_trpE16__.RAST.CDS.475 and unknown gene)

5. fumarate reductase, EC 1.3.99.1
   Fumarate + Menaquinol 8 → Menaquinone 8 + Succinate  (cytoplasm)
   Genes: Micrococcus_luteus_trpE16__.RAST.CDS.476 or unknown genes and Micrococcus_luteus_trpE16__.RAST.CDS.477 and Micrococcus_luteus_trpE16__.RAST.CDS.478 and unknown gene) or (Micrococcus_luteus_trpE16__.RAST.CDS.475 and Micrococcus_luteus_trpE16__.RAST.CDS.476)

6. Malate dehydrogenase (menaquinone 8 as acceptor), EC 1.1.5.4
   L-malate + Menaquinone 8 → Menaquinol 8 + Oxaloacetate  (cytoplasm)
   Genes: Micrococcus_luteus_trpE16__.RAST.CDS.836

7. Malate Dehydrogenase, EC 1.1.1.299, 1.1.1.37
   L-malate + Nicotinamide adenine dinucleotide ⇌ proton + Nicotinamide adenine dinucleotide - reduced + Oxaloacetate  (cytoplasm)
   Genes: Micrococcus_luteus_trpE16__.RAST.CDS.94

8. Oxaloacetate synthase, reversible, EC 2.3.3.1, 2.3.3.3, 4.1.3.7
   Citrate + Coenzyme A + proton ⇌ Acetyl-CoA + Water + Oxaloacetate  (cytoplasm)
   Genes: Micrococcus_luteus_trpE16__.RAST.CDS.1536

9. succinate dehydrogenase (irreversible), EC 1.3.5.2
   Ubiquinone-8 + Succinate → Fumarate + Ubiquinol-8  (cytoplasm)
   Genes: Micrococcus_luteus_trpE16__.RAST.CDS.476 or unknown genes and Micrococcus_luteus_trpE16__.RAST.CDS.477 and Micrococcus_luteus_trpE16__.RAST.CDS.478 and unknown gene) or (Micrococcus_luteus_trpE16__.RAST.CDS.476 and Micrococcus_luteus_trpE16__.RAST.CDS.475)

10. fumarate reductase, EC 1.3.99.1
   2-Demethylmenaquinol 8 + Fumarate → 2-Demethylmenaquinone 8 + Succinate  (cytoplasm)
   Genes: Micrococcus_luteus_trpE16__.RAST.CDS.476 or (Micrococcus_luteus_trpE16__.RAST.CDS.478 and unknown genes and Micrococcus_luteus_trpE16__.RAST.CDS.477) or (Micrococcus_luteus_trpE16__.RAST.CDS.476 and Micrococcus_luteus_trpE16__.RAST.CDS.475)

11. succinyl-CoA synthetase (ADP-forming), EC 6.2.1.5
   ATP + Coenzyme A + Succinate ⇌ ADP + hydrogenphosphate + Succinyl-CoA  (cytoplasm)
   Genes: Micrococcus_luteus_trpE16__.RAST.CDS.421 and Micrococcus_luteus_trpE16__.RAST.CDS.420

12. fumarate reductase, EC 1.3.99.1
   Fumarate + Ubiquinol-8 → Ubiquinone-8 + Succinate  (cytoplasm)

13. Fumarase, EC 4.2.1.2
   Fumarate + Water ⇌ L-malate  (cytoplasm)
   Genes: Micrococcus_luteus_trpE16__.RAST.CDS.509

14. (S)-Malate:FAD oxidoreductase, irreversible
   Flavin adenine dinucleotide oxidized + L-malate → Flavin adenine dinucleotide reduced + Oxaloacetate  (cytoplasm)
   Genes: Micrococcus_luteus_trpE16__.RAST.CDS.836

15. Malate dehydrogenase (ubiquinone 8 as acceptor), EC 1.1.5.4
   L-malate + Ubiquinone-8 → Oxaloacetate + Ubiquinol-8  (cytoplasm)
   Genes: Micrococcus_luteus_trpE16__.RAST.CDS.836

16. succinate dehyrdogenase, EC 1.3.99.1
   Flavin adenine dinucleotide reduced + Ubiquinone-8 ⇌ Flavin adenine dinucleotide oxidized + Ubiquinol-8  (cytoplasm)
   Genes: (Micrococcus_luteus_trpE16__.RAST.CDS.476 and Micrococcus_luteus_trpE16__.RAST.CDS.475) or Micrococcus_luteus_trpE16__.RAST.CDS.478 or Micrococcus_luteus_trpE16__.RAST.CDS.477

Genes: Micrococcus_luteus_trpE16__.RAST.CDS.1287, Micrococcus_luteus_trpE16__.RAST.CDS.476, Micrococcus_luteus_trpE16__.RAST.CDS.477, Micrococcus_luteus_trpE16__.RAST.CDS.478, Micrococcus_luteus_trpE16__.RAST.CDS.475, Micrococcus_luteus_trpE16__.RAST.CDS.509, Micrococcus_luteus_trpE16__.RAST.CDS.205, Micrococcus_luteus_trpE16__.RAST.CDS.836, Micrococcus_luteus_trpE16__.RAST.CDS.94, Micrococcus_luteus_trpE16__.RAST.CDS.1536, Micrococcus_luteus_trpE16__.RAST.CDS.421, Micrococcus_luteus_trpE16__.RAST.CDS.420

Subsystem: Citric acid cycle